1,6-anhydro-N-acetylmuramate degradation in Streptosporangium subroseum

Class: Amino-sugar metabolism. Proteins placed by automatic annotation (unreviewed entries).

Member: anhydro-N-acetylmuramic acid kinase (EC 2.7.1.170). Genes: anmK (SAMN05216276_103336, A0A239LH51)
  1,6-anhydro-N-acetyl-beta-muramate + ATP + H2O = N-acetyl-D-muramate 6-phosphate + ADP + H(+) [RHEA:24952]
